ABC transporters - Pseudonocardia alni
KEGG pathway palq02010
Organism: Pseudonocardia alni (Prokaryotes > Bacteria > Actinomycetota > Pseudonocardia)
Genes are placed on KEGG's reference pathway by orthology. The organism may not use every step.
Only part of this genome's gene assignments is listed here.
Class: Environmental Information Processing > Membrane transport

Interactions and regulation (reference wiring, genes placed by orthology)
  Key: -> activation, -| inhibition, => induced expression, =| repressed expression, --- binding, -+- dissociation, ..> indirect effect, -/- lost interaction, ... state change.
  Orthophosphate is linked to the complex of PaSha_08505 [pstB] + pstA + pstC (relation type not given)
  Orthophosphoric monoester is linked to the complex of phnE + PaSha_24780 [phnD] (relation type not given)
  Molybdate is linked to modA (relation type not given)
  L-Valine/L-Leucine/L-Isoleucine is linked to PaSha_26085 [livK] (relation type not given)
  Coelichelin/Fe-enterobactin is linked to PaSha_25375 [fagD] (relation type not given)
  Adenosine/Inosine/Uridine is linked to PaSha_15595 [nupC] (relation type not given)
  Cobalt ion is linked to the complex of cbiQ + PaSha_05345 [cbiO] (relation type not given)
  Nickel is linked to the complex of cbiQ + PaSha_05345 [cbiO] (relation type not given)
  Biotin is linked to PaSha_10135 [bioN] (relation type not given)
  sn-Glycerol 3-phosphate is linked to the complex of PaSha_27700 [ugpE] + PaSha_00295 [ugpA] + PaSha_00305 [ugpB] (relation type not given)

Genes
  PaSha_26085: ABC transporter substrate-binding protein [K01999]
  PaSha_05345: ATP-binding cassette domain-containing protein [K02006]
  cbiQ (PaSha_05350): cobalt/nickel transport system permease protein [K02008]
  cbiQ (PaSha_23170): cobalt/nickel transport system permease protein [K02008]
  modA (PaSha_02650): molybdate transport system substrate-binding protein [K02020]
  PaSha_08505: phosphate ABC transporter ATP-binding protein [K02036; EC 7.3.2.1]
  pstC (PaSha_08515): phosphate transport system permease protein [K02037]
  pstC (PaSha_28320): phosphate transport system permease protein [K02037]
  pstA (PaSha_08510): phosphate transport system permease protein [K02038]
  pstA (PaSha_28325): phosphate transport system permease protein [K02038]
  phnE (PaSha_24770): phosphonate transport system permease protein [K02042]
  PaSha_24780: phosphate/phosphite/phosphonate ABC transporter substrate-binding protein [K02044]
  PaSha_00305: ABC transporter substrate-binding protein [K05813]
  PaSha_00295: sugar ABC transporter permease [K05814]
  PaSha_27700: carbohydrate ABC transporter permease [K05815]
  ftsE (PaSha_05495): cell division transport system ATP-binding protein [K09812]
  cydD (PaSha_24240): ATP-binding cassette, subfamily C, bacterial CydCD [K16014]
  PaSha_10135: energy-coupling factor transporter transmembrane protein EcfT [K16783]
  PaSha_15595: ABC transporter permease [K23536]
  PaSha_25375: ABC transporter substrate-binding protein [K25286]
